Protein modification > methylation > protein-S-isoprenylcysteine O-carboxy-methyltransferase
Magnolia biondii, MapMan bin assignment (PLAZA 5.0)

Identifier: 18.10.4
Parent bin: Protein modification > methylation

Genes assigned to this bin (1):
- MBI14_g08135_MAGBIO
